Organism: Effusibacillus dendaii skT53, genome GCF_015097055.1 (Bacilli); 7 of 9 orthologous groups of one pathway present.

- NadB, Aspartate oxidase (COG0029; EC 1.4.3.16): skT53_RS06770 (WP_200760347.1, 526 aa), skT53_RS07055 (WP_200760401.1, 542 aa)
- NadA, Quinolinate synthase (COG0379; EC 2.5.1.72): skT53_RS06780 (WP_200760349.1, 366 aa)
- NadC, Nicotinate-nucleotide pyrophosphorylase (COG0157; EC 2.4.2.19): skT53_RS06775 (WP_200760348.1, 276 aa), skT53_RS12195 (WP_200757309.1, 287 aa)
- PncB, Nicotinate phosphoribosyltransferase (COG1488; EC 6.3.4.21): skT53_RS15490 (WP_200758672.1, 504 aa)
- NadD, Nicotinate mononucleotide adenylyltransferase (COG1057; EC 2.7.7.18): skT53_RS18040 (WP_200759146.1, 201 aa)
- NadE, NAD+ synthase (COG0171; EC 6.3.1.5): skT53_RS15890 (WP_200758776.1, 310 aa)
- PncC, Nicotinamide mononucleotide deamidase (COG1546; EC 3.5.1.42): skT53_RS03715 (WP_200759827.1, 411 aa)
Not found in this genome: NadR (COG1056), NadR3 (COG3172)

Pathway or system: NAD biosynthesis.
